Streptococcus sanguinis BCC37R
==============================

Carbohydrate-active enzymes of this genome, by CAZy family (locus or protein name [GenBank protein]).
Taxonomy ID: 1305
Lineage: cellular organisms; Bacteria; Bacillati; Bacillota; Bacilli; Lactobacillales; Streptococcaceae; Streptococcus
Glycoside Hydrolases (GH) in 29 proteins; GlycosylTransferases (GT) in 37 proteins; Carbohydrate Esterases (CE) in 3 proteins; Carbohydrate-Binding Modules (CBM) in 12 proteins

GH1
  KQH75_09705 [XTB33426.1]
  KQH75_06045 [XTB34913.1]
  KQH75_09785 [XTB33442.1]
  KQH75_03470 (LacG) [XTB34428.1]
GH3
  KQH75_06440 [XTB32797.1]
GH8
  KQH75_10785 [XTB33629.1]
GH13
  KQH75_06635 [XTB32836.1]
  KQH75_03220 (TreC) [XTB34378.1]
  KQH75_06740 (GtfA) [XTB32856.1]
GH20
  KQH75_06070 [XTB34918.1]
GH23
  KQH75_06005 [XTB34905.1]
GH25
  KQH75_04205 [XTB34571.1]
  KQH75_07375 [XTB32980.1]
GH32
  KQH75_09415 [XTB33372.1]
GH35
  KQH75_10270 [XTB33535.1]
  KQH75_00335 [XTB33853.1]
GH36
  KQH75_09590 [XTB33405.1]
  KQH75_06760 [XTB32860.1]
GH70
  KQH75_08635 [XTB33222.1]
GH73
  KQH75_06285 [XTB32767.1]
  KQH75_11260 [XTB33707.1]
GH77
  KQH75_00580 (MalQ) [XTB33902.1]
GT1
  KQH75_05185 [XTB34759.1]
GT2
  KQH75_07395 [XTB32984.1]
  KQH75_04255 [XTB34580.1]
  KQH75_05175 [XTB34757.1]
  KQH75_04290 [XTB34587.1]
  KQH75_10790 [XTB33630.1]
  KQH75_04245 [XTB34578.1]
  KQH75_00820 [XTB33949.1]
  KQH75_10250 [XTB33531.1]
  KQH75_04250 [XTB34579.1]
GT2+GT4
  KQH75_04270 [XTB34583.1]
GT4
  KQH75_06645 [XTB32838.1]
  KQH75_04280 [XTB34585.1]
  KQH75_04285 [XTB34586.1]
  KQH75_03970 [XTB34525.1]
  KQH75_03965 [XTB34524.1]
  KQH75_00805 [XTB33946.1]
  KQH75_07540 (GtfA) [XTB33011.1]
  KQH75_00810 [XTB33947.1]
GT5
  KQH75_07855 (GlgA) [XTB33071.1]
GT8
  KQH75_08200 (fragment) [XTB33136.1]
  KQH75_07535 (GtfB) [XTB33010.1]
GT8+GT8+GT101
  KQH75_07575 [XTB33018.1]
GT28
  KQH75_08465 [XTB33188.1]
GT35
  KQH75_00585 (GlgP) [XTB33903.1]
  KQH75_07850 [XTB33070.1]
GT51
  KQH75_02630 (Pbp1A) [XTB34282.1]
  KQH75_10820 (Pbp1B) [XTB33636.1]
  KQH75_00860 (Pbp2A) [XTB33957.1]
GT113
  KQH75_07570 [XTB33017.1]
  KQH75_00840 [XTB33953.1]
GT119
  KQH75_07300 [XTB32965.1]
  KQH75_04215 [XTB34573.1]
GT125
  KQH75_00825 [XTB33950.1]
GTnc
  KQH75_04265 [XTB34582.1]
CE4
  KQH75_06900 [XTB32886.1]
CE7
  KQH75_00450 [XTB33876.1]
CE9
  KQH75_02450 (NagA) [XTB34246.1]
CBM34+GH13
  KQH75_04580 [XTB34644.1]
CBM41+CBM41+CBM48+GH13
  KQH75_09425 [XTB33374.1]
CBM41+CBM48+GH13
  KQH75_04425 (PulA) [XTB34613.1]
CBM48+GH13
  KQH75_07870 (GlgB) [XTB33074.1]
CBM50
  KQH75_10140 [XTB33511.1]
  KQH75_00560 [XTB33898.1]
CBM50+GHnc
  KQH75_11685 (fragment) [XTB33791.1]
CBM66+GH32+CBM66
  KQH75_01815 [XTB34129.1]
CBM68+CBM48+GH13
  KQH75_00570 (PulA) [XTB33900.1]